Organism: Halanaerobium hydrogeniformans. Proteins placed by automatic annotation (unreviewed entries).

Sub-pathway: CDP-diacylglycerol from sn-glycerol 3-phosphate
Step 3 of 3: phosphatidate cytidylyltransferase (EC 2.7.7.41). Genes: Halsa_1338 (E4RKU5)
  a 1,2-diacyl-sn-glycero-3-phosphate + CTP + H(+) = a CDP-1,2-diacyl-sn-glycerol + diphosphate [RHEA:16229]

Pathway: CDP-diacylglycerol biosynthesis (phospholipid metabolism) in Halanaerobium hydrogeniformans.
